Steroid hormone biosynthesis in Corynebacterium lowii
Subsystem of 1544413.3 (emmamglass/ProbioticsAndWomensHealth), a genome-scale metabolic model of Corynebacterium lowii. It holds 5 reactions and 3 genes.
The model file names no subsystems; reactions are grouped by the subsystem or pathway that their identifiers have in BiGG, VMH, KEGG or MetaCyc, so a group may be only a fragment of its pathway.
The model names genes by KEGG entries, such as vir:X953_15095. These are probably homologs, not this organism's own genes.

1. Estrone 3-sulfate sulfohydrolase, EC 3.1.6.1, 3.1.6.2
   Estrone 3-sulfate + H2O => Estrone + Sulfate + H+  (cytosol)
   Genes: vir:X953_15095

2. Cortol:NAD+ oxidoreductase, EC 1.1.1.53
   Cortol + NAD <=> Urocortisol + NADH + H+  (cytosol)
   Genes: noz:DMB37_39935 or rha:RHA1_ro01882

3. Cortolone:NAD+ oxidoreductase, EC 1.1.1.53
   Cortolone + NAD <=> Urocortisone + NADH + H+  (cytosol)
   Genes: noz:DMB37_39935 or rha:RHA1_ro01882

4. 3Alpha,20Alpha,21-Trihydroxy-5Beta-Pregnane-11-One:Nad+ Oxidoreductase, EC 1.1.1.53
   3alpha,20alpha,21-Trihydroxy-5beta-pregnane-11-one + NAD <=> 5beta-Pregnane-3alpha,21-diol-11,20-dione + NADH + H+  (cytosol)
   Genes: noz:DMB37_39935 or rha:RHA1_ro01882

5. Pregnanediol:NAD+ oxidoreductase, EC 1.1.1.53
   Diol + NAD <=> 3alpha-Hydroxy-5beta-pregnane-20-one + NADH + H+  (cytosol)
   Genes: noz:DMB37_39935 or rha:RHA1_ro01882